Coenzyme A biosynthesis in Neptunomonas antarctica

Class: Cofactor biosynthesis. Proteins placed by automatic annotation (unreviewed entries).

Sub-pathway: CoA from (R)-pantothenate
Step 1 of 5: pantothenate kinase (EC 2.7.1.33). Genes: coaX (SAMN05421760_106107, A0A1N7MIU4)
  (R)-pantothenate + ATP = (R)-4'-phosphopantothenate + ADP + H(+) [RHEA:16373]
Step 3 of 5: phosphopantothenoylcysteine decarboxylase (EC 4.1.1.36); phosphopantothenate--cysteine ligase (CTP) (EC 6.3.2.5). Genes: coaBC (SAMN05421760_11725, A0A1N7PNE6)
  N-[(R)-4-phosphopantothenoyl]-L-cysteine + H(+) = (R)-4'-phosphopantetheine + CO2 [RHEA:16793]
  (R)-4'-phosphopantothenate + L-cysteine + CTP = N-[(R)-4-phosphopantothenoyl]-L-cysteine + CMP + diphosphate + H(+) [RHEA:19397]
Step 4 of 5: pantetheine-phosphate adenylyltransferase (EC 2.7.7.3). Genes: coaD (SAMN05421760_101338, A0A1N7IYX2)
  (R)-4'-phosphopantetheine + ATP + H(+) = 3'-dephospho-CoA + diphosphate [RHEA:19801]
Step 5 of 5: dephospho-CoA kinase (EC 2.7.1.24). Genes: coaE (SAMN05421760_1107, A0A1N7NKS6)
  3'-dephospho-CoA + ATP = ADP + CoA + H(+) [RHEA:18245]
